# Protein modification > glycosylation > N-linked glycosylation > oligosaccharyl transferase (OST) complex > component OST4

Organism: Zoysia japonica ssp. nagirizaki
Source: MapMan bin assignment (PLAZA 5.0)

Genes assigned to this bin (1):
- Zjn_sc00010.1.g00560.1.am.mkhc

Identifier: 18.1.1.5.4
Parent bin: Protein modification > glycosylation > N-linked glycosylation > oligosaccharyl transferase (OST) complex
